# Amino acid metabolism > biosynthesis > aspartate family > asparagine > asparagine aminotransaminase

Organism: Brachypodium distachyon
Source: MapMan bin assignment (PLAZA 5.0)

Genes assigned to this bin (1):
- LOC100842260 (serine--glyoxylate aminotransferase)

Identifier: 4.1.2.1.3
Parent bin: Amino acid metabolism > biosynthesis > aspartate family > asparagine
